# Vesicle trafficking > post-Golgi trafficking > vesicle tethering > RAB-GTPase guanyl-nucleotide exchange

Organism: Hordeum vulgare
Source: MapMan bin assignment (PLAZA 5.0)

Vesicle trafficking > post-Golgi trafficking > vesicle tethering > RAB-GTPase guanyl-nucleotide exchange > RAB-H1 GTPase nucleotide exchange factor (LOT) (1):
- Horvu_MOREX_7H01G559100

Identifier: 22.3.4.3
Parent bin: Vesicle trafficking > post-Golgi trafficking > vesicle tethering
Child terms with annotated genes: Vesicle trafficking > post-Golgi trafficking > vesicle tethering > RAB-GTPase guanyl-nucleotide exchange > RAB-H1 GTPase nucleotide exchange factor (LOT) (1)
